Organism: Glycine max
Source: SoyCyc table of 20230103 (computationally predicted pathway/genome database)

Reactions in order:
1. 3-(4-hydroxyphenyl)pyruvate + dioxygen => CO2 + homogentisate (EC 1.13.11.27)
   enzyme: 4-hydroxyphenylpyruvate dioxygenase, encoded by Glyma.02G284600, Glyma.14G030400
2. all-trans-nonaprenyl diphosphate + homogentisate + H+ => 2-methyl-6-all-trans-nonaprenyl-1,4-benzoquinol + CO2 + diphosphate (EC 2.5.1.117)
   enzyme: homogentisate solanyltransferase, encoded by Glyma.02G168000, Glyma.02G168400, Glyma.09G103500, Glyma.03G206500, Glyma.19G204100
3. S-adenosyl-L-methionine + 2-methyl-6-all-trans-nonaprenyl-1,4-benzoquinol => plastoquinol-9 + S-adenosyl-L-homocysteine + H+ (EC 2.1.1.295)
   enzyme: 2-methyl-6-solanyl-1,4-benzoquinone methyltransferase, encoded by Glyma.20G211500, Glyma.02G002000, Glyma.02G143700, Glyma.12G103300, Glyma.10G030600, Glyma.10G178600

Genes (13): Glyma.02G284600, Glyma.14G030400, Glyma.02G168000, Glyma.02G168400, Glyma.09G103500, Glyma.03G206500, Glyma.19G204100, Glyma.20G211500, Glyma.02G002000, Glyma.02G143700, Glyma.12G103300, Glyma.10G030600, Glyma.10G178600

The pathway described above is: plastoquinol-9 biosynthesis I

Identifier: PWY-1581
Synonyms: plastoquinone biosynthesis I; plastoquinone-9 biosynthesis I; plastoquinol biosynthesis I
Pathway class: Plastoquinol Biosynthesis
Part of: superpathway of plastoquinol biosynthesis
Evidence in the reference record: computational, experimental
References: PMID 11959123, 20400515

Summary (from the reference record of this pathway):
Plastoquinone, like ubiquinone, is a benzoquinone electron carrier. Plastoquinone is a member of the photosynthetic electron transport chain and is also a cofactor involved in the desaturation of phytoene in the synthesis of carotenoid, a photosynthetic pigment. It is found in higher plants, cyanobacteria and red, brown and green algae. Plastoquinone was isolated originally in in 1946 from alfalfa, but was not identified at the time. It was rediscovered in 1959 and its structure described in the same year (see [PMID 7022156]). The pathway for the biosynthesis of plastoquinone in plants starts with 3-(4-hydroxyphenyl)pyruvate, which is converted to homogentisate. homogentisate is a branching point in the formation of plastoquinones and tocopherols. The committed step in plastoquinone biosynthesis is condensation of homogentisate and all-trans-nonaprenyl diphosphate, which is catalyzed by homogentisate solanyltransferase. A different enzyme (homogentisate phytyltransferase) catalyzes the condensation of homogentisate with phytyl diphosphate, the committed step for biosynthesis of tocopherols (see vitamin E biosynthesis (tocopherols)). There is some indication that the pathway for plastoquinone biosynthesis in cyanobacteria may be different than that of plants. Inactivation of the cyanobacterial MONOMER-13901, which catalyzes the conversion of 3-(4-hydroxyphenyl)pyruvate to homogentisate, while abolishing tocopherol biosynthesis, had no effect on the synthesis of plastoquinone [PMID 12123828]. This finding suggests that plastoquinone may be synthesized in cyanobacteria by a different pathway. However, such an alternative pathway has not been described.
